Pathway: Pantothenate and CoA biosynthesis - Necator americanus (New World hookworm)
KEGG pathway nai00770
Organism: Necator americanus (New World hookworm) (Eukaryotes > Animals > other Ecdysozoa > Nematodes)
Derived from the reference map by orthology, which does not show that the pathway is active here.
Class: Metabolism > Metabolism of cofactors and vitamins

Pyrimidine degradation, uracil => beta-alanine, thymine => 3-aminoisobutanoate (module M00046, complete in this genome)
1) Uracil <=> 5,6-Dihydrouracil. 5,6-Dihydrouracil + NADP+ <=> Uracil + NADPH + H+ (R00978, EC 1.3.1.2). Catalysed by dihydropyrimidine dehydrogenase (NADP+): NECAME_11849.
2) 5,6-Dihydrouracil => 3-Ureidopropionate. 5,6-Dihydrouracil + H2O <=> 3-Ureidopropionate (R02269, EC 3.5.2.2). Catalysed by dihydropyrimidinase: NECAME_16271.
3) 3-Ureidopropionate => beta-Alanine. 3-Ureidopropionate + H2O <=> beta-Alanine + CO2 + Ammonia (R00905, EC 3.5.1.6). Catalysed by beta-ureidopropionase: NECAME_02159, NECAME_11012.
4) New starting compound: Thymine => (R)-5,6-Dihydrothymine. (R)-5,6-Dihydrothymine + NADP+ <=> Thymine + NADPH + H+ (R01415, EC 1.3.1.2). Catalysed by dihydropyrimidine dehydrogenase (NADP+): NECAME_11849.
5) (R)-5,6-Dihydrothymine => (R)-3-Ureidoisobutyrate. (R)-5,6-Dihydrothymine + H2O <=> (R)-3-Ureidoisobutyrate (R03055, EC 3.5.2.2). Catalysed by dihydropyrimidinase: NECAME_16271.
6) (R)-3-Ureidoisobutyrate => (R)-3-Amino-2-methylpropanoate. (R)-3-Ureidoisobutyrate + H2O <=> (R)-3-Amino-2-methylpropanoate + CO2 + Ammonia (R04666, EC 3.5.1.6). Catalysed by beta-ureidopropionase: NECAME_02159, NECAME_11012.

Coenzyme A biosynthesis, pantothenate => CoA (module M00120, partly present)
1) Pantothenate => D-4'-Phosphopantothenate. ATP + Pantothenate <=> ADP + D-4'-Phosphopantothenate (R03018, EC 2.7.1.33). Catalysed by type II pantothenate kinase: NECAME_00018, NECAME_00186.
2) D-4'-Phosphopantothenate => (R)-4'-Phosphopantothenoyl-L-cysteine. Reaction R04230 or R04231. No gene is listed for this step.
3) (R)-4'-Phosphopantothenoyl-L-cysteine => Pantetheine 4'-phosphate. Reaction R03269. No gene is listed for this step.
4) Pantetheine 4'-phosphate <=> Dephospho-CoA. ATP + Pantetheine 4'-phosphate <=> Diphosphate + Dephospho-CoA (R03035, EC 2.7.7.3). Catalysed by phosphopantetheine adenylyltransferase / dephospho-CoA kinase: NECAME_15000.
5) Dephospho-CoA => CoA. ATP + Dephospho-CoA <=> ADP + CoA (R00130, EC 2.7.1.24). Catalysed by dephospho-CoA kinase: NECAME_07170; phosphopantetheine adenylyltransferase / dephospho-CoA kinase: NECAME_15000.

Further reactions
- L-Valine <=> 3-Methyl-2-oxobutanoic acid. L-Valine + 2-Oxoglutarate <=> 3-Methyl-2-oxobutanoic acid + L-Glutamate (R01214, EC 2.6.1.42). Catalysed by branched-chain amino acid aminotransferase: NECAME_07278, NECAME_07921.
- 3-Aminopropanal => beta-Alanine. 3-Aminopropanal + NAD+ + H2O <=> beta-Alanine + NADH + H+ (R00904, EC 1.2.1.3). Catalysed by aldehyde dehydrogenase (NAD+): NECAME_03718, NECAME_12145.
- CoA + Apo-[acyl-carrier protein] => Acyl-carrier protein + Adenosine 3',5'-bisphosphate. CoA + Apo-[acyl-carrier protein] <=> Adenosine 3',5'-bisphosphate + Acyl-carrier protein (R01625, EC 2.7.8.-). Catalysed by 4'-phosphopantetheinyl transferase: NECAME_05010, NECAME_13277.
- Pantetheine => Pantetheine 4'-phosphate. ATP + Pantetheine <=> ADP + Pantetheine 4'-phosphate (R02971, EC 2.7.1.33). Catalysed by type II pantothenate kinase: NECAME_00018, NECAME_00186.
- N-((R)-Pantothenoyl)-L-cysteine => (R)-4'-Phosphopantothenoyl-L-cysteine. ATP + N-((R)-Pantothenoyl)-L-cysteine <=> ADP + (R)-4'-Phosphopantothenoyl-L-cysteine (R04391, EC 2.7.1.33). Catalysed by type II pantothenate kinase: NECAME_00018, NECAME_00186.

Modules complete in this genome
- Pyrimidine degradation, uracil => beta-alanine, thymine => 3-aminoisobutanoate (M00046)
